One subsystem of AGORA2 Paeniclostridium sordellii W3026, a genome-scale metabolic model of Paeniclostridium sordellii W3026, version 2.01: 18 reactions and 7 genes.
Reactions are grouped by the subsystem they have in other AGORA2 strains.

reaction | equation | compartment | EC | gene rule | PMID
Hydrolysis of L-alanyl-L-aspartate | L-alanyl-L-aspartate + H2O <=> L-alanine + L-aspartate | cytoplasm | 3.4.11.23 | Paeniclostridium_sordellii_W3026__.RAST.CDS.1575 or Paeniclostridium_sordellii_W3026__.RAST.CDS.1236 or Paeniclostridium_sordellii_W3026__.RAST.CDS.871 or Paeniclostridium_sordellii_W3026__.RAST.CDS.2676 or Paeniclostridium_sordellii_W3026__.RAST.CDS.2302 or Paeniclostridium_sordellii_W3026__.RAST.CDS.3199 or Paeniclostridium_sordellii_W3026__.RAST.CDS.626 | -
Hydrolysis of L-alanyl-L-glutamine | L-alanyl-L-glutamine + H2O <=> L-alanine + L-glutamine | cytoplasm | 3.4.11.23 | Paeniclostridium_sordellii_W3026__.RAST.CDS.1236 or Paeniclostridium_sordellii_W3026__.RAST.CDS.1575 or Paeniclostridium_sordellii_W3026__.RAST.CDS.871 or Paeniclostridium_sordellii_W3026__.RAST.CDS.2676 or Paeniclostridium_sordellii_W3026__.RAST.CDS.2302 or Paeniclostridium_sordellii_W3026__.RAST.CDS.3199 or Paeniclostridium_sordellii_W3026__.RAST.CDS.626 | -
Hydrolysis of L-alanyl-L-glutamate | L-alanyl-L-glutamate + H2O <=> L-alanine + L-glutamate | cytoplasm | 3.4.11.23 | Paeniclostridium_sordellii_W3026__.RAST.CDS.1575 or Paeniclostridium_sordellii_W3026__.RAST.CDS.1236 or Paeniclostridium_sordellii_W3026__.RAST.CDS.2676 or Paeniclostridium_sordellii_W3026__.RAST.CDS.871 or Paeniclostridium_sordellii_W3026__.RAST.CDS.2302 or Paeniclostridium_sordellii_W3026__.RAST.CDS.3199 or Paeniclostridium_sordellii_W3026__.RAST.CDS.626 | -
Hydrolysis of L-alanylglycine | L-alanylglycine + H2O <=> L-alanine + Glycine | cytoplasm | 3.4.11.23 | Paeniclostridium_sordellii_W3026__.RAST.CDS.1575 or Paeniclostridium_sordellii_W3026__.RAST.CDS.1236 or Paeniclostridium_sordellii_W3026__.RAST.CDS.871 or Paeniclostridium_sordellii_W3026__.RAST.CDS.2676 or Paeniclostridium_sordellii_W3026__.RAST.CDS.2302 or Paeniclostridium_sordellii_W3026__.RAST.CDS.3199 or Paeniclostridium_sordellii_W3026__.RAST.CDS.626 | -
Hydrolysis of L-alanyl-L-histidine | L-alanyl-L-histidine + H2O <=> L-alanine + L-histidine | cytoplasm | 3.4.11.23 | Paeniclostridium_sordellii_W3026__.RAST.CDS.1575 or Paeniclostridium_sordellii_W3026__.RAST.CDS.1236 or Paeniclostridium_sordellii_W3026__.RAST.CDS.871 or Paeniclostridium_sordellii_W3026__.RAST.CDS.2676 or Paeniclostridium_sordellii_W3026__.RAST.CDS.2302 or Paeniclostridium_sordellii_W3026__.RAST.CDS.3199 or Paeniclostridium_sordellii_W3026__.RAST.CDS.626 | -
Hydrolysis of L-alanyl-L-leucine | L-alanyl-L-leucine + H2O <=> L-alanine + L-leucine | cytoplasm | 3.4.11.23 | Paeniclostridium_sordellii_W3026__.RAST.CDS.1575 or Paeniclostridium_sordellii_W3026__.RAST.CDS.1236 or Paeniclostridium_sordellii_W3026__.RAST.CDS.2302 or Paeniclostridium_sordellii_W3026__.RAST.CDS.871 or Paeniclostridium_sordellii_W3026__.RAST.CDS.2676 or Paeniclostridium_sordellii_W3026__.RAST.CDS.3199 or Paeniclostridium_sordellii_W3026__.RAST.CDS.626 | -
Hydrolysis of L-alanyl-L-threonine | L-alanyl-L-threonine + H2O <=> L-alanine + L-threonine | cytoplasm | 3.4.11.23 | Paeniclostridium_sordellii_W3026__.RAST.CDS.1575 or Paeniclostridium_sordellii_W3026__.RAST.CDS.1236 or Paeniclostridium_sordellii_W3026__.RAST.CDS.2302 or Paeniclostridium_sordellii_W3026__.RAST.CDS.2676 or Paeniclostridium_sordellii_W3026__.RAST.CDS.871 or Paeniclostridium_sordellii_W3026__.RAST.CDS.3199 or Paeniclostridium_sordellii_W3026__.RAST.CDS.626 | -
Hydrolysis of L-methionyl-L-alanine | H2O + L-methionyl-L-alanine <=> L-alanine + L-methionine | cytoplasm | 3.4.11.23 | Paeniclostridium_sordellii_W3026__.RAST.CDS.1236 or Paeniclostridium_sordellii_W3026__.RAST.CDS.1575 or Paeniclostridium_sordellii_W3026__.RAST.CDS.2302 or Paeniclostridium_sordellii_W3026__.RAST.CDS.2676 or Paeniclostridium_sordellii_W3026__.RAST.CDS.871 or Paeniclostridium_sordellii_W3026__.RAST.CDS.3199 or Paeniclostridium_sordellii_W3026__.RAST.CDS.626 | -
Hydrolysis of Glycyl-L-methionine | Glycyl-L-methionine + H2O <=> Glycine + L-methionine | cytoplasm | 3.4.11.23 | Paeniclostridium_sordellii_W3026__.RAST.CDS.1236 or Paeniclostridium_sordellii_W3026__.RAST.CDS.1575 or Paeniclostridium_sordellii_W3026__.RAST.CDS.2676 or Paeniclostridium_sordellii_W3026__.RAST.CDS.871 or Paeniclostridium_sordellii_W3026__.RAST.CDS.2302 or Paeniclostridium_sordellii_W3026__.RAST.CDS.3199 or Paeniclostridium_sordellii_W3026__.RAST.CDS.626 | -
Hydrolysis of Glycyl-L-asparagine | Glycyl-L-asparagine + H2O <=> L-asparagine + Glycine | cytoplasm | 3.4.11.23 | Paeniclostridium_sordellii_W3026__.RAST.CDS.1236 or Paeniclostridium_sordellii_W3026__.RAST.CDS.1575 or Paeniclostridium_sordellii_W3026__.RAST.CDS.2676 or Paeniclostridium_sordellii_W3026__.RAST.CDS.871 or Paeniclostridium_sordellii_W3026__.RAST.CDS.2302 or Paeniclostridium_sordellii_W3026__.RAST.CDS.3199 or Paeniclostridium_sordellii_W3026__.RAST.CDS.626 | -
Hydrolysis of Glycyl-L-aspartate | Glycyl-L-aspartate + H2O <=> L-aspartate + Glycine | cytoplasm | 3.4.11.23 | Paeniclostridium_sordellii_W3026__.RAST.CDS.1236 or Paeniclostridium_sordellii_W3026__.RAST.CDS.1575 or Paeniclostridium_sordellii_W3026__.RAST.CDS.871 or Paeniclostridium_sordellii_W3026__.RAST.CDS.2676 or Paeniclostridium_sordellii_W3026__.RAST.CDS.2302 or Paeniclostridium_sordellii_W3026__.RAST.CDS.3199 or Paeniclostridium_sordellii_W3026__.RAST.CDS.626 | -
Hydrolysis of Glycyl-L-glutamine | Glycyl-L-glutamine + H2O <=> L-glutamine + Glycine | cytoplasm | 3.4.11.23 | Paeniclostridium_sordellii_W3026__.RAST.CDS.1236 or Paeniclostridium_sordellii_W3026__.RAST.CDS.1575 or Paeniclostridium_sordellii_W3026__.RAST.CDS.2302 or Paeniclostridium_sordellii_W3026__.RAST.CDS.871 or Paeniclostridium_sordellii_W3026__.RAST.CDS.2676 or Paeniclostridium_sordellii_W3026__.RAST.CDS.3199 or Paeniclostridium_sordellii_W3026__.RAST.CDS.626 | -
Hydrolysis of Glycyl-L-glutamate | Glycyl-L-glutamate + H2O <=> L-glutamate + Glycine | cytoplasm | 3.4.11.23 | Paeniclostridium_sordellii_W3026__.RAST.CDS.1575 or Paeniclostridium_sordellii_W3026__.RAST.CDS.1236 or Paeniclostridium_sordellii_W3026__.RAST.CDS.2302 or Paeniclostridium_sordellii_W3026__.RAST.CDS.2676 or Paeniclostridium_sordellii_W3026__.RAST.CDS.871 or Paeniclostridium_sordellii_W3026__.RAST.CDS.3199 or Paeniclostridium_sordellii_W3026__.RAST.CDS.626 | -
Hydrolysis of Glycylleucine | Glycylleucine + H2O <=> Glycine + L-leucine | cytoplasm | 3.4.11.2 | Paeniclostridium_sordellii_W3026__.RAST.CDS.1236 or Paeniclostridium_sordellii_W3026__.RAST.CDS.1575 or Paeniclostridium_sordellii_W3026__.RAST.CDS.2302 or Paeniclostridium_sordellii_W3026__.RAST.CDS.2676 or Paeniclostridium_sordellii_W3026__.RAST.CDS.871 or Paeniclostridium_sordellii_W3026__.RAST.CDS.3199 or Paeniclostridium_sordellii_W3026__.RAST.CDS.626 | -
Hydrolysis of Glycylphenylalanine | Glycylphenylalanine + H2O <=> Glycine + L-phenylalanine | cytoplasm | 3.4.11.2 | Paeniclostridium_sordellii_W3026__.RAST.CDS.1575 or Paeniclostridium_sordellii_W3026__.RAST.CDS.1236 or Paeniclostridium_sordellii_W3026__.RAST.CDS.2302 or Paeniclostridium_sordellii_W3026__.RAST.CDS.871 or Paeniclostridium_sordellii_W3026__.RAST.CDS.2676 or Paeniclostridium_sordellii_W3026__.RAST.CDS.3199 or Paeniclostridium_sordellii_W3026__.RAST.CDS.626 | -
Hydrolysis of Prolylglycine | Glycylproline + H2O <=> Glycine + L-proline | cytoplasm | 3.4.13.18 | Paeniclostridium_sordellii_W3026__.RAST.CDS.1236 or Paeniclostridium_sordellii_W3026__.RAST.CDS.1575 or Paeniclostridium_sordellii_W3026__.RAST.CDS.2676 or Paeniclostridium_sordellii_W3026__.RAST.CDS.871 or Paeniclostridium_sordellii_W3026__.RAST.CDS.2302 or Paeniclostridium_sordellii_W3026__.RAST.CDS.3199 or Paeniclostridium_sordellii_W3026__.RAST.CDS.626 | -
Hydrolysis of Glycyl-L-tyrosine | Glycyl-L-tyrosine + H2O <=> Glycine + L-tyrosine | cytoplasm | 3.4.11.23 | Paeniclostridium_sordellii_W3026__.RAST.CDS.1236 or Paeniclostridium_sordellii_W3026__.RAST.CDS.1575 or Paeniclostridium_sordellii_W3026__.RAST.CDS.2302 or Paeniclostridium_sordellii_W3026__.RAST.CDS.871 or Paeniclostridium_sordellii_W3026__.RAST.CDS.2676 or Paeniclostridium_sordellii_W3026__.RAST.CDS.3199 or Paeniclostridium_sordellii_W3026__.RAST.CDS.626 | -
Gly-Cys aminopeptidase | Gly-Cys + H2O => L-cysteine + Glycine | cytoplasm | - | Paeniclostridium_sordellii_W3026__.RAST.CDS.1575 or Paeniclostridium_sordellii_W3026__.RAST.CDS.1236 or Paeniclostridium_sordellii_W3026__.RAST.CDS.2676 or Paeniclostridium_sordellii_W3026__.RAST.CDS.871 or Paeniclostridium_sordellii_W3026__.RAST.CDS.2302 or Paeniclostridium_sordellii_W3026__.RAST.CDS.3199 or Paeniclostridium_sordellii_W3026__.RAST.CDS.626 | -

Subsystem: Peptide metabolism